FAD biosynthesis in Ignicoccus hospitalis KIN4/I

Class: Cofactor biosynthesis. Proteins placed by automatic annotation (unreviewed entries).

Sub-pathway: FAD from FMN
Step 1 of 1: FAD synthase (EC 2.7.7.2). Genes: ribL (Igni_1040, A8ABB6)
  FMN + ATP + H(+) = FAD + diphosphate [RHEA:17237]
